One subsystem of EMBL GEMs Rickettsia japonica YH, a genome-scale metabolic model of Rickettsia japonica YH: 77 reactions and 9 genes.
The model file names no subsystems; reactions are grouped by the subsystem or pathway that their identifiers have in BiGG, VMH, KEGG or MetaCyc, so a group may be only a fragment of its pathway.

reaction | equation | compartment | EC | gene rule | PMID
1,2 diacylglycerol transport via flipping (periplasm to cytoplasm, n-C12:0) | 1,2-Diacyl-sn-glycerol (didodecanoyl, n-C12:0) [periplasm] -> 1,2-Diacyl-sn-glycerol (didodecanoyl, n-C12:0) [cytosol] | several | - | - | -
1,2 diacylglycerol transport via flipping (periplasm to cytoplasm, n-C14:0) | 1,2-Diacyl-sn-glycerol (ditetradecanoyl, n-C14:0) [periplasm] -> 1,2-Diacyl-sn-glycerol (ditetradecanoyl, n-C14:0) [cytosol] | several | - | - | -
1,2 diacylglycerol transport via flipping (periplasm to cytoplasm, n-C14:1) | 1,2-Diacyl-sn-glycerol (ditetradec-7-enoyl, n-C14:1) [periplasm] -> 1,2-Diacyl-sn-glycerol (ditetradec-7-enoyl, n-C14:1) [cytosol] | several | - | - | -
1,2 diacylglycerol transport via flipping (periplasm to cytoplasm, n-C16:0) | 1,2-Diacyl-sn-glycerol (dihexadecanoyl, n-C16:0) [periplasm] -> 1,2-Diacyl-sn-glycerol (dihexadecanoyl, n-C16:0) [cytosol] | several | - | - | -
1,2 diacylglycerol transport via flipping (periplasm to cytoplasm, n-C16:1) | 1,2-Diacyl-sn-glycerol (dihexadec-9-enoyl, n-C16:1) [periplasm] -> 1,2-Diacyl-sn-glycerol (dihexadec-9-enoyl, n-C16:1) [cytosol] | several | - | - | -
1,2 diacylglycerol transport via flipping (periplasm to cytoplasm, n-C18:1) | 1,2-Diacyl-sn-glycerol (dioctadec-11-enoyl, n-C18:1) [periplasm] -> 1,2-Diacyl-sn-glycerol (dioctadec-11-enoyl, n-C18:1) [cytosol] | several | - | - | -
2-Acyl-sn-glycero-3-phosphoethanolamine (n-C12:0) transporter via facilitated diffusion (periplasm) | 2-Acyl-sn-glycero-3-phosphoethanolamine (n-C12:0) [periplasm] -> 2-Acyl-sn-glycero-3-phosphoethanolamine (n-C12:0) [cytosol] | several | - | - | -
2-Acyl-sn-glycero-3-phosphoethanolamine (n-C14:0) transporter via facilitated diffusion (periplasm) | 2-Acyl-sn-glycero-3-phosphoethanolamine (n-C14:0) [periplasm] -> 2-Acyl-sn-glycero-3-phosphoethanolamine (n-C14:0) [cytosol] | several | - | - | -
2-Acyl-sn-glycero-3-phosphoethanolamine (n-C14:1) transporter via facilitated diffusion (periplasm) | 2-Acyl-sn-glycero-3-phosphoethanolamine (n-C14:1) [periplasm] -> 2-Acyl-sn-glycero-3-phosphoethanolamine (n-C14:1) [cytosol] | several | - | - | -
2-Acyl-sn-glycero-3-phosphoethanolamine (n-C16:1) transporter via facilitated diffusion (periplasm) | 2-Acyl-sn-glycero-3-phosphoethanolamine (n-C16:1) [periplasm] -> 2-Acyl-sn-glycero-3-phosphoethanolamine (n-C16:1) [cytosol] | several | - | - | -
2-Acyl-sn-glycero-3-phosphoethanolamine (n-C18:1) transporter via facilitated diffusion (periplasm) | 2-Acyl-sn-glycero-3-phosphoethanolamine (n-C18:1) [periplasm] -> 2-Acyl-sn-glycero-3-phosphoethanolamine (n-C18:1) [cytosol] | several | - | - | -
2-Acyl-sn-glycero-3-phosphoglycerol (n-C12:0) transporter via facilitated diffusion (periplasm) | 2-Acyl-sn-glycero-3-phosphoglycerol (n-C12:0) [periplasm] -> 2-Acyl-sn-glycero-3-phosphoglycerol (n-C12:0) [cytosol] | several | - | - | -
2-Acyl-sn-glycero-3-phosphoglycerol (n-C14:0) transporter via facilitated diffusion (periplasm) | 2-Acyl-sn-glycero-3-phosphoglycerol (n-C14:0) [periplasm] -> 2-Acyl-sn-glycero-3-phosphoglycerol (n-C14:0) [cytosol] | several | - | - | -
2-Acyl-sn-glycero-3-phosphoglycerol (n-C14:1) transporter via facilitated diffusion (periplasm) | 2-Acyl-sn-glycero-3-phosphoglycerol (n-C14:1) [periplasm] -> 2-Acyl-sn-glycero-3-phosphoglycerol (n-C14:1) [cytosol] | several | - | - | -
2-Acyl-sn-glycero-3-phosphoglycerol (n-C16:0) transporter via facilitated diffusion (periplasm) | 2-Acyl-sn-glycero-3-phosphoglycerol (n-C16:0) [periplasm] -> 2-Acyl-sn-glycero-3-phosphoglycerol (n-C16:0) [cytosol] | several | - | - | -
2-Acyl-sn-glycero-3-phosphoglycerol (n-C16:1) transporter via facilitated diffusion (periplasm) | 2-Acyl-sn-glycero-3-phosphoglycerol (n-C16:1) [periplasm] -> 2-Acyl-sn-glycero-3-phosphoglycerol (n-C16:1) [cytosol] | several | - | - | -
2-Acyl-sn-glycero-3-phosphoglycerol (n-C18:0) transporter via facilitated diffusion (periplasm) | 2-Acyl-sn-glycero-3-phosphoglycerol (n-C18:0) [periplasm] -> 2-Acyl-sn-glycero-3-phosphoglycerol (n-C18:0) [cytosol] | several | - | - | -
2-Acyl-sn-glycero-3-phosphoglycerol (n-C18:1) transporter via facilitated diffusion (periplasm) | 2-Acyl-sn-glycero-3-phosphoglycerol (n-C18:1) [periplasm] -> 2-Acyl-sn-glycero-3-phosphoglycerol (n-C18:1) [cytosol] | several | - | - | -
3OXOADPt LPAREN pp RPAREN | H+ [periplasm] + 3-Oxoadipate [periplasm] <-> H+ [cytosol] + 3-Oxoadipate [cytosol] | several | - | - | -
Acetate reversible transport via proton symport (periplasm) | Acetate [periplasm] + H+ [periplasm] <-> Acetate [cytosol] + H+ [cytosol] | several | - | RJP_RS01230 | -
2-oxoglutarate reversible transport via symport (periplasm) | 2-Oxoglutarate [periplasm] + H+ [periplasm] <-> 2-Oxoglutarate [cytosol] + H+ [cytosol] | several | - | RJP_RS06730 | -
L-arabinose transport via proton symport (periplasm) | L-Arabinose [periplasm] + H+ [periplasm] <-> L-Arabinose [cytosol] + H+ [cytosol] | several | - | RJP_RS04920 | -
Arginine/agmatine antiport (periplasm) | Agmatine [cytosol] + L-Arginine [periplasm] <-> L-Arginine [cytosol] + Agmatine [periplasm] | several | - | RJP_RS04045 | -
Aspartate transport via proton symport (2 H) (periplasm) | L-Aspartate [periplasm] + 2 H+ [periplasm] -> L-Aspartate [cytosol] + 2 H+ [cytosol] | several | - | RJP_RS01230 | -
Benzoate transport in via proton symport (periplasm) | H+ [periplasm] + Benzoate [periplasm] -> H+ [cytosol] + Benzoate [cytosol] | several | - | RJP_RS01230 | -
CITt kt | Citrate [periplasm] + H+ [periplasm] -> Citrate [cytosol] + H+ [cytosol] | several | - | RJP_RS04650 | -
L-carnitine outward transport (H+ antiport) | L-Carnitine [periplasm] + H+ [periplasm] <-> L-Carnitine [cytosol] + H+ [cytosol] | several | - | RJP_RS00620 or RJP_RS06730 | -
Crotonobetaine transport via ABC system (periplasm) | ATP [cytosol] + H2O [cytosol] + Crotonobetaine [periplasm] -> ADP [cytosol] + Crotonobetaine [cytosol] + H+ [cytosol] + Phosphate [cytosol] | several | - | - | -
Cronobetaine outward transport (H+ antiport) | Crotonobetaine [periplasm] + H+ [periplasm] <-> Crotonobetaine [cytosol] + H+ [cytosol] | several | - | RJP_RS00620 or RJP_RS06730 | -
Deoxyadenosine transport in via proton symport (periplasm) | Deoxyadenosine [periplasm] + H+ [periplasm] -> Deoxyadenosine [cytosol] + H+ [cytosol] | several | - | - | -
D-alanine transport in via proton symport (periplasm) | D-Alanine [periplasm] + H+ [periplasm] -> D-Alanine [cytosol] + H+ [cytosol] | several | - | - | -
D-arabinose transport via proton symport (periplasm) | H+ [periplasm] + D Arabinose [periplasm] -> H+ [cytosol] + D Arabinose [cytosol] | several | - | RJP_RS04920 | -
Enterochelin transport (secretion) | Enterochelin [cytosol] + H+ [periplasm] -> H+ [cytosol] + Enterochelin [periplasm] | several | - | - | -
Fumarate transport via proton symport (2 H) (periplasm) | Fumarate [periplasm] + 2 H+ [periplasm] -> Fumarate [cytosol] + 2 H+ [cytosol] | several | - | RJP_RS01230 | -
Glycine betaine transport via proton symport (periplasm) | Glycine betaine [periplasm] + H+ [periplasm] -> Glycine betaine [cytosol] + H+ [cytosol] | several | - | RJP_RS06730 | -
Glycerol-3-phosphate : phosphate antiporter (periplasm) | Phosphate [cytosol] + Glycerol 3-phosphate [periplasm] -> Glycerol 3-phosphate [cytosol] + Phosphate [periplasm] | several | - | RJP_RS00485 | -
Glycerol transport via channel (periplasm) | Glycerol [cytosol] <-> Glycerol [periplasm] | several | - | none (spontaneous) | -
H2O transport via diffusion (periplasm) | H2O [periplasm] <-> H2O [cytosol] | several | - | none (spontaneous) | -
Hydrogen transport diffusion (periplasm) | H2 [periplasm] <-> H2 [cytosol] | several | - | none (spontaneous) | -
KDO(2)-lipid IV A transport via ABC system (periplasm) | ATP [cytosol] + H2O [cytosol] + KDO(2)-lipid IV(A) [cytosol] -> ADP [cytosol] + H+ [cytosol] + Phosphate [cytosol] + KDO(2)-lipid IV(A) [periplasm] | several | - | RJP_RS02855 or RJP_RS01430 | -
Malate transport via proton symport (2 H) (periplasm) | 2 H+ [periplasm] + L-Malate [periplasm] -> 2 H+ [cytosol] + L-Malate [cytosol] | several | - | RJP_RS01230 | -
Oxaloacetate transport via proton symport 2 H  periplasm | 2 H+ [periplasm] + Oxaloacetate [periplasm] -> 2 H+ [cytosol] + Oxaloacetate [cytosol] | several | - | RJP_RS01230 | -
Phosphatidate transport via ABC system (n-C12:0, periplasm) | ATP [cytosol] + H2O [cytosol] + 1,2-didodecanoyl-sn-glycerol 3-phosphate [cytosol] -> ADP [cytosol] + H+ [cytosol] + Phosphate [cytosol] + 1,2-didodecanoyl-sn-glycerol 3-phosphate [periplasm] | several | - | RJP_RS02855 or RJP_RS01430 | -
Phosphatidate transport via ABC system (n-C14:0, periplasm) | ATP [cytosol] + H2O [cytosol] + 1,2-ditetradecanoyl-sn-glycerol 3-phosphate [cytosol] -> ADP [cytosol] + H+ [cytosol] + Phosphate [cytosol] + 1,2-ditetradecanoyl-sn-glycerol 3-phosphate [periplasm] | several | - | RJP_RS02855 or RJP_RS01430 | -
Phosphatidate transport via ABC system (n-C14:1, periplasm) | ATP [cytosol] + H2O [cytosol] + 1,2-ditetradec-7-enoyl-sn-glycerol 3-phosphate [cytosol] -> ADP [cytosol] + H+ [cytosol] + Phosphate [cytosol] + 1,2-ditetradec-7-enoyl-sn-glycerol 3-phosphate [periplasm] | several | - | RJP_RS02855 or RJP_RS01430 | -
Phosphatidate transport via ABC system (n-C16:0, periplasm) | ATP [cytosol] + H2O [cytosol] + 1,2-dihexadecanoyl-sn-glycerol 3-phosphate [cytosol] -> ADP [cytosol] + H+ [cytosol] + Phosphate [cytosol] + 1,2-dihexadecanoyl-sn-glycerol 3-phosphate [periplasm] | several | - | RJP_RS02855 or RJP_RS01430 | -
Phosphatidate transport via ABC system (n-C16:1, periplasm) | ATP [cytosol] + H2O [cytosol] + 1,2-dihexadec-9-enoyl-sn-glycerol 3-phosphate [cytosol] -> ADP [cytosol] + H+ [cytosol] + Phosphate [cytosol] + 1,2-dihexadec-9-enoyl-sn-glycerol 3-phosphate [periplasm] | several | - | RJP_RS02855 or RJP_RS01430 | -
Phosphatidate transport via ABC system (n-C18:0, periplasm) | ATP [cytosol] + H2O [cytosol] + 1,2-dioctadecanoyl-sn-glycerol 3-phosphate [cytosol] -> ADP [cytosol] + H+ [cytosol] + Phosphate [cytosol] + 1,2-dioctadecanoyl-sn-glycerol 3-phosphate [periplasm] | several | - | RJP_RS02855 or RJP_RS01430 | -
Phosphatidate transport via ABC system (n-C18:1, periplasm) | ATP [cytosol] + H2O [cytosol] + 1,2-dioctadec-11-enoyl-sn-glycerol 3-phosphate [cytosol] -> ADP [cytosol] + H+ [cytosol] + Phosphate [cytosol] + 1,2-dioctadec-11-enoyl-sn-glycerol 3-phosphate [periplasm] | several | - | RJP_RS02855 or RJP_RS01430 | -
Phosphatidylethanolamine transport via ABC system (n-C12:0, periplasm) | ATP [cytosol] + H2O [cytosol] + Phosphatidylethanolamine (didodecanoyl, n-C12:0) [cytosol] -> ADP [cytosol] + H+ [cytosol] + Phosphate [cytosol] + Phosphatidylethanolamine (didodecanoyl, n-C12:0) [periplasm] | several | - | RJP_RS02855 or RJP_RS01430 | -
Phosphatidylethanolamine transport via ABC system (n-C14:0, periplasm) | ATP [cytosol] + H2O [cytosol] + Phosphatidylethanolamine (ditetradecanoyl, n-C14:0) [cytosol] -> ADP [cytosol] + H+ [cytosol] + Phosphate [cytosol] + Phosphatidylethanolamine (ditetradecanoyl, n-C14:0) [periplasm] | several | - | RJP_RS02855 or RJP_RS01430 | -
Phosphatidylethanolamine transport via ABC system (n-C14:1, periplasm) | ATP [cytosol] + H2O [cytosol] + Phosphatidylethanolamine (ditetradec-7-enoyl, n-C14:1) [cytosol] -> ADP [cytosol] + H+ [cytosol] + Phosphate [cytosol] + Phosphatidylethanolamine (ditetradec-7-enoyl, n-C14:1) [periplasm] | several | - | RJP_RS02855 or RJP_RS01430 | -
Phosphatidylethanolamine transport via ABC system (n-C16:0, periplasm) | ATP [cytosol] + H2O [cytosol] + Phosphatidylethanolamine (dihexadecanoyl, n-C16:0) [cytosol] -> ADP [cytosol] + H+ [cytosol] + Phosphate [cytosol] + Phosphatidylethanolamine (dihexadecanoyl, n-C16:0) [periplasm] | several | - | RJP_RS02855 or RJP_RS01430 | -
Phosphatidylethanolamine transport via ABC system (n-C16:1, periplasm) | ATP [cytosol] + H2O [cytosol] + Phosphatidylethanolamine (dihexadec-9enoyl, n-C16:1) [cytosol] -> ADP [cytosol] + H+ [cytosol] + Phosphate [cytosol] + Phosphatidylethanolamine (dihexadec-9enoyl, n-C16:1) [periplasm] | several | - | RJP_RS02855 or RJP_RS01430 | -
Phosphatidylethanolamine transport via ABC system (n-C18:0, periplasm) | ATP [cytosol] + H2O [cytosol] + Phosphatidylethanolamine (dioctadecanoyl, n-C18:0) [cytosol] -> ADP [cytosol] + H+ [cytosol] + Phosphate [cytosol] + Phosphatidylethanolamine (dioctadecanoyl, n-C18:0) [periplasm] | several | - | RJP_RS02855 or RJP_RS01430 | -
Phosphatidylethanolamine transport via ABC system (n-C18:1, periplasm) | ATP [cytosol] + H2O [cytosol] + Phosphatidylethanolamine (dioctadec-11-enoyl, n-C18:1) [cytosol] -> ADP [cytosol] + H+ [cytosol] + Phosphate [cytosol] + Phosphatidylethanolamine (dioctadec-11-enoyl, n-C18:1) [periplasm] | several | - | RJP_RS02855 or RJP_RS01430 | -
Phosphatidylglycerol transport via ABC system (n-C12:0, periplasm) | ATP [cytosol] + H2O [cytosol] + Phosphatidylglycerol (didodecanoyl, n-C12:0) [cytosol] -> ADP [cytosol] + H+ [cytosol] + Phosphate [cytosol] + Phosphatidylglycerol (didodecanoyl, n-C12:0) [periplasm] | several | - | RJP_RS02855 or RJP_RS01430 | -
Phosphatidylglycerol transport via ABC system (n-C14:0, periplasm) | ATP [cytosol] + H2O [cytosol] + Phosphatidylglycerol (ditetradecanoyl, n-C14:0) [cytosol] -> ADP [cytosol] + H+ [cytosol] + Phosphate [cytosol] + Phosphatidylglycerol (ditetradecanoyl, n-C14:0) [periplasm] | several | - | RJP_RS02855 or RJP_RS01430 | -
Phosphatidylglycerol transport via ABC system (n-C14:1, periplasm) | ATP [cytosol] + H2O [cytosol] + Phosphatidylglycerol (ditetradec-7-enoyl, n-C14:1) [cytosol] -> ADP [cytosol] + H+ [cytosol] + Phosphate [cytosol] + Phosphatidylglycerol (ditetradec-7-enoyl, n-C14:1) [periplasm] | several | - | RJP_RS02855 or RJP_RS01430 | -
Phosphatidylglycerol transport via ABC system (n-C16:0, periplasm) | ATP [cytosol] + H2O [cytosol] + Phosphatidylglycerol (dihexadecanoyl, n-C16:0) [cytosol] -> ADP [cytosol] + H+ [cytosol] + Phosphate [cytosol] + Phosphatidylglycerol (dihexadecanoyl, n-C16:0) [periplasm] | several | - | RJP_RS02855 or RJP_RS01430 | -
Phosphatidylglycerol transport via ABC system (n-C16:1, periplasm) | ATP [cytosol] + H2O [cytosol] + Phosphatidylglycerol (dihexadec-9-enoyl, n-C16:1) [cytosol] -> ADP [cytosol] + H+ [cytosol] + Phosphate [cytosol] + Phosphatidylglycerol (dihexadec-9-enoyl, n-C16:1) [periplasm] | several | - | RJP_RS02855 or RJP_RS01430 | -
Phosphatidylglycerol transport via ABC system (n-C18:0, periplasm) | ATP [cytosol] + H2O [cytosol] + Phosphatidylglycerol (dioctadecanoyl, n-C18:0) [cytosol] -> ADP [cytosol] + H+ [cytosol] + Phosphate [cytosol] + Phosphatidylglycerol (dioctadecanoyl, n-C18:0) [periplasm] | several | - | RJP_RS02855 or RJP_RS01430 | -
Phosphatidylglycerol transport via ABC system (n-C18:1, periplasm) | ATP [cytosol] + H2O [cytosol] + Phosphatidylglycerol (dioctadec-11-enoyl, n-C18:1) [cytosol] -> ADP [cytosol] + H+ [cytosol] + Phosphate [cytosol] + Phosphatidylglycerol (dioctadec-11-enoyl, n-C18:1) [periplasm] | several | - | RJP_RS02855 or RJP_RS01430 | -
Phosphatidylglycerophosphate transport via ABC system (n-C12:0, periplasm) | ATP [cytosol] + H2O [cytosol] + Phosphatidylglycerophosphate (didodecanoyl, n-C12:0) [cytosol] -> ADP [cytosol] + H+ [cytosol] + Phosphate [cytosol] + Phosphatidylglycerophosphate (didodecanoyl, n-C12:0) [periplasm] | several | - | RJP_RS02855 or RJP_RS01430 | -
Phosphatidylglycerophosphate transport via ABC system (n-C14:0, periplasm) | ATP [cytosol] + H2O [cytosol] + Phosphatidylglycerophosphate (ditetradecanoyl, n-C14:0) [cytosol] -> ADP [cytosol] + H+ [cytosol] + Phosphate [cytosol] + Phosphatidylglycerophosphate (ditetradecanoyl, n-C14:0) [periplasm] | several | - | RJP_RS02855 or RJP_RS01430 | -
Phosphatidylglycerophosphate transport via ABC system (n-C14:1, periplasm) | ATP [cytosol] + H2O [cytosol] + Phosphatidylglycerophosphate (ditetradec-7-enoyl, n-C14:1) [cytosol] -> ADP [cytosol] + H+ [cytosol] + Phosphate [cytosol] + Phosphatidylglycerophosphate (ditetradec-7-enoyl, n-C14:1) [periplasm] | several | - | RJP_RS02855 or RJP_RS01430 | -
Phosphatidylglycerophosphate transport via ABC system (n-C16:0, periplasm) | ATP [cytosol] + H2O [cytosol] + Phosphatidylglycerophosphate (dihexadecanoyl, n-C16:0) [cytosol] -> ADP [cytosol] + H+ [cytosol] + Phosphate [cytosol] + Phosphatidylglycerophosphate (dihexadecanoyl, n-C16:0) [periplasm] | several | - | RJP_RS02855 or RJP_RS01430 | -
Phosphatidylglycerophosphate transport via ABC system (n-C16:1, periplasm) | ATP [cytosol] + H2O [cytosol] + Phosphatidylglycerophosphate (dihexadec-9-enoyl, n-C16:1) [cytosol] -> ADP [cytosol] + H+ [cytosol] + Phosphate [cytosol] + Phosphatidylglycerophosphate (dihexadec-9-enoyl, n-C16:1) [periplasm] | several | - | RJP_RS02855 or RJP_RS01430 | -
Phosphatidylglycerophosphate transport via ABC system (n-C18:0, periplasm) | ATP [cytosol] + H2O [cytosol] + Phosphatidylglycerophosphate (dioctadecanoyl, n-C18:0) [cytosol] -> ADP [cytosol] + H+ [cytosol] + Phosphate [cytosol] + Phosphatidylglycerophosphate (dioctadecanoyl, n-C18:0) [periplasm] | several | - | RJP_RS02855 or RJP_RS01430 | -
Phosphatidylglycerophosphate transport via ABC system (n-C18:1, periplasm) | ATP [cytosol] + H2O [cytosol] + Phosphatidylglycerophosphate (dioctadec-11-enoyl, n-C18:1) [cytosol] -> ADP [cytosol] + H+ [cytosol] + Phosphate [cytosol] + Phosphatidylglycerophosphate (dioctadec-11-enoyl, n-C18:1) [periplasm] | several | - | RJP_RS02855 or RJP_RS01430 | -
Phosphate transport in via three Na+ symporter (periplasm) | 3 Sodium [periplasm] + Phosphate [periplasm] -> 3 Sodium [cytosol] + Phosphate [cytosol] | several | - | - | -
L-proline reversible transport via proton symport (periplasm) | H+ [periplasm] + L-Proline [periplasm] <-> H+ [cytosol] + L-Proline [cytosol] | several | - | RJP_RS00620 or RJP_RS06730 | -
Succinate transport via proton symport (2 H) (periplasm) | 2 H+ [periplasm] + Succinate [periplasm] -> 2 H+ [cytosol] + Succinate [cytosol] | several | - | RJP_RS01230 | -
Thymidine transport in via proton symport (periplasm) | H+ [periplasm] + Thymidine [periplasm] <-> H+ [cytosol] + Thymidine [cytosol] | several | - | - | -
UHBZ1t LPAREN pp RPAREN | H+ [periplasm] + 4-Hydroxybenzoate [periplasm] <-> 4-Hydroxybenzoate [cytosol] + H+ [cytosol] | several | - | - | -
D-carnitine outward transport (H+ antiport) | D-Carnitine [periplasm] + H+ [periplasm] <-> D-Carnitine [cytosol] + H+ [cytosol] | several | - | RJP_RS00620 or RJP_RS06730 | -
L-carnitine/D-carnitine antiporter (periplasm) | D-Carnitine [cytosol] + L-Carnitine [periplasm] -> L-Carnitine [cytosol] + D-Carnitine [periplasm] | several | - | - | -

Subsystem: Transport, Inner Membrane